PWY-5386-1 in Pelvetia canaliculata
Subsystem of phaeogem Pelvetia canaliculata, a genome-scale metabolic model of Pelvetia canaliculata. It holds 3 reactions and 20 genes.

reaction | equation | compartment | EC | gene rule | PMID
(R)-S-Lactoylglutathione methylglyoxal-lyase (isomerizing) | (R)-S-lactoylglutathione <-> methylglyoxal + glutathione | cytosol | - | (P_canaliculata_contig14873_6156_1) or (P_canaliculata_contig4429_16663_1) or (P_canaliculata_contig29689_13398_1 and P_canaliculata_contig39135_15590_1) or (P_canaliculata_contig15858_7273_1) or (P_canaliculata_contig2108_10480_1) or (P_canaliculata_contig47815_17346_1) or (P_canaliculata_contig83_22081_1) or (P_canaliculata_contig58891_19058_1 and P_canaliculata_contig133381_4307_1) or (P_canaliculata_contig28071_12934_1) or (P_canaliculata_contig2108_10480_1 and P_canaliculata_contig83_22081_1) or (P_canaliculata_contig20_10055_1) or (P_canaliculata_contig169226_8431_1) | -
S-(2-Hydroxyacyl)glutathione hydrolase | (R)-S-lactoylglutathione + H2O -> H+ + glutathione + (R)-lactate | cytosol | - | (P_canaliculata_contig8279_22044_1) or (P_canaliculata_contig17267_8754_1) or (P_canaliculata_contig128_3632_1) or (P_canaliculata_contig142797_5490_1) | -
D-lactate dehydrogenase (cytochrome) | (R)-lactate + 2 an oxidized c-type cytochrome -> pyruvate + 2 a reduced c-type cytochrome + 2 H+ | cytosol | - | (P_canaliculata_contig5181_18016_1) or (P_canaliculata_contig249_11863_1) or (P_canaliculata_contig7742_21407_1) or (P_canaliculata_contig5181_18016_1 and P_canaliculata_contig7742_21407_1) | -

Genes: P_canaliculata_contig5181_18016_1, P_canaliculata_contig249_11863_1, P_canaliculata_contig7742_21407_1, P_canaliculata_contig14873_6156_1, P_canaliculata_contig4429_16663_1, P_canaliculata_contig29689_13398_1, P_canaliculata_contig39135_15590_1, P_canaliculata_contig15858_7273_1, P_canaliculata_contig2108_10480_1, P_canaliculata_contig47815_17346_1, P_canaliculata_contig83_22081_1, P_canaliculata_contig58891_19058_1, P_canaliculata_contig133381_4307_1, P_canaliculata_contig28071_12934_1, P_canaliculata_contig20_10055_1, P_canaliculata_contig169226_8431_1, P_canaliculata_contig8279_22044_1, P_canaliculata_contig17267_8754_1, P_canaliculata_contig128_3632_1, P_canaliculata_contig142797_5490_1